7,8-dihydroneopterin triphosphate biosynthesis in Thermodesulfatator indicus DSM 15286

Class: Cofactor biosynthesis. Proteins placed by automatic annotation (unreviewed entries).

Sub-pathway: 7,8-dihydroneopterin triphosphate from GTP
Step 1 of 1: GTP cyclohydrolase I (EC 3.5.4.16). Genes: folE2 (Thein_0760, F8AC75)
  GTP + H2O = 7,8-dihydroneopterin 3'-triphosphate + formate + H(+) [RHEA:17473]
